A KEGG organism pathway
Organism: Vibrio paracholerae (Prokaryotes > Bacteria > other Gammaproteobacteria > Vibrio)
Derived from the reference map by orthology, which does not show that the pathway is active here.

## Reaction sequence 1
1) D-Galactose <=> alpha-D-Galactose (R10619, EC 5.1.3.3). Catalysed by aldose 1-epimerase: galM (SA104470976_01319).
2) alpha-D-Galactose => alpha-D-Galactose 1-phosphate. ATP + alpha-D-Galactose <=> ADP + alpha-D-Galactose 1-phosphate (R01092, EC 2.7.1.6). Catalysed by galactokinase: galK (SA104470976_01320).
3) alpha-D-Galactose 1-phosphate + UDP-glucose <=> UDP-alpha-D-galactose + D-Glucose 1-phosphate. UDP-glucose + alpha-D-Galactose 1-phosphate <=> D-Glucose 1-phosphate + UDP-alpha-D-galactose (R00955, EC 2.7.7.12). Catalysed by UDPglucose--hexose-1-phosphate uridylyltransferase: galT_1 (SA104470976_01321), galT_2 (SA104470976_03553).
4) UDP-alpha-D-galactose <=> UDP-glucose. UDP-glucose <=> UDP-alpha-D-galactose (R00291, EC 5.1.3.2). Catalysed by UDP-glucose 4-epimerase: galE (SA104470976_03515).

## Further reactions
* D-Tagatose 6-phosphate <=> D-Tagatose 1,6-bisphosphate. D-Tagatose 6-phosphate + ATP <=> D-Tagatose 1,6-bisphosphate + ADP (R03236, EC 2.7.1.11). Catalysed by 6-phosphofructokinase 1: pfkA (SA104470976_00148).
* D-Tagatose 6-phosphate <=> D-Tagatose 1,6-bisphosphate. CTP + D-Tagatose 6-phosphate <=> CDP + D-Tagatose 1,6-bisphosphate (R03237, EC 2.7.1.11). Catalysed by 6-phosphofructokinase 1: pfkA.
* D-Tagatose 6-phosphate <=> D-Tagatose 1,6-bisphosphate. UTP + D-Tagatose 6-phosphate <=> UDP + D-Tagatose 1,6-bisphosphate (R03238, EC 2.7.1.11). Catalysed by 6-phosphofructokinase 1: pfkA.
* D-Tagatose 6-phosphate <=> D-Tagatose 1,6-bisphosphate. ITP + D-Tagatose 6-phosphate <=> IDP + D-Tagatose 1,6-bisphosphate (R03239, EC 2.7.1.11). Catalysed by 6-phosphofructokinase 1: pfkA.
* Lactose => alpha-D-Glucose + D-Galactose. Lactose + H2O <=> alpha-D-Glucose + D-Galactose (R01678, EC 3.2.1.23). Catalysed by beta-galactosidase: lacZ (SA104470976_00484).
* Galactan => D-Galactose. Galactan + H2O <=> D-Galactose + Galactan (R01105, EC 3.2.1.23). Catalysed by beta-galactosidase: lacZ.
* alpha-D-Galactosyl-(1->3)-1D-myo-inositol <=> D-Galactose + myo-Inositol. alpha-D-Galactosyl-(1->3)-1D-myo-inositol + H2O <=> myo-Inositol + D-Galactose (R01194, EC 3.2.1.22). Catalysed by alpha-galactosidase: rafA (SA104470976_01423).
* Raffinose => Sucrose. Raffinose + H2O <=> D-Galactose + Sucrose (R01103, EC 3.2.1.22). Catalysed by alpha-galactosidase: rafA.
* Sucrose => D-Glucose + D-Fructose. Sucrose + H2O <=> D-Fructose + D-Glucose (R00801, EC 3.2.1.10, 3.2.1.26). Catalysed by oligo-1,6-glucosidase: malL (SA104470976_02948); beta-fructofuranosidase: scrB (SA104470976_03417).
* Raffinose => Melibiose. Raffinose + H2O <=> Melibiose + D-Fructose (R02410, EC 3.2.1.26). Catalysed by beta-fructofuranosidase: scrB.
* Melibiose => D-Galactose + D-Glucose. Melibiose + H2O <=> D-Galactose + D-Glucose (R01101, EC 3.2.1.22). Catalysed by alpha-galactosidase: rafA.
* Stachyose => D-Galactose + Raffinose. Stachyose + H2O <=> Raffinose + D-Galactose (R03634, EC 3.2.1.22). Catalysed by alpha-galactosidase: rafA.
* Stachyose => D-Gal alpha 1->6D-Gal alpha 1->6D-Glucose. Stachyose + H2O <=> D-Gal alpha 1->6D-Gal alpha 1->6D-Glucose + D-Fructose (R03635, EC 3.2.1.26). Catalysed by beta-fructofuranosidase: scrB.
* D-Gal alpha 1->6D-Gal alpha 1->6D-Glucose => Melibiose + D-Galactose. D-Gal alpha 1->6D-Gal alpha 1->6D-Glucose + H2O <=> D-Galactose + Melibiose (R05549, EC 3.2.1.22). Catalysed by alpha-galactosidase: rafA.
* D-Glucose 1-phosphate <=> UDP-glucose. UTP + D-Glucose 1-phosphate <=> Diphosphate + UDP-glucose (R00289, EC 2.7.7.9). Catalysed by UTP--glucose-1-phosphate uridylyltransferase: galU (SA104470976_02319).
* D-Glucose 1-phosphate <=> alpha-D-Glucose 6-phosphate (R00959, EC 5.4.2.2). Catalysed by phosphoglucomutase: pgm_1 (SA104470976_00719).
* 3-beta-D-Galactosyl-sn-glycerol <=> Glycerol + D-Galactose. 3-beta-D-Galactosyl-sn-glycerol + H2O <=> D-Galactose + Glycerol (R01104, EC 3.2.1.22). Catalysed by alpha-galactosidase: rafA.
* Epimelibiose <=> D-Mannose + D-Galactose. Epimelibiose + H2O <=> D-Mannose + D-Galactose (R01329, EC 3.2.1.22). Catalysed by alpha-galactosidase: rafA.
* Melibiitol <=> D-Sorbitol + D-Galactose. Melibiitol + H2O <=> D-Sorbitol + D-Galactose (R02926, EC 3.2.1.22). Catalysed by alpha-galactosidase: rafA.

The pathway described above: Galactose metabolism - Vibrio paracholerae
KEGG pathway vpl00052
Class: Metabolism > Carbohydrate metabolism

## Modules complete in this genome
* Galactose degradation, Leloir pathway, galactose => alpha-D-glucose-1P (M00632)
* UDP-Gal biosynthesis, Gal => UDP-Gal (M00554)
